Organism: Brassica rapa
Source: MapMan bin assignment (PLAZA 5.0)

Genes assigned to this bin (3):
- BraA07t28394Z
- BraSC140t45594Z
- BraSC25t45886Z

MapMan bin: Photosynthesis > photophosphorylation > ATP synthase complex > peripheral CF1 subcomplex > subunit alpha
Identifier: 1.1.9.2.1
Parent bin: Photosynthesis > photophosphorylation > ATP synthase complex > peripheral CF1 subcomplex
